Pyridoxal 5'-phosphate salvage in Paraburkholderia ribeironis

Class: Cofactor metabolism. Proteins placed by automatic annotation (unreviewed entries).

Sub-pathway: pyridoxal 5'-phosphate from pyridoxal
Step 1 of 1: pyridoxal kinase (EC 2.7.1.35). Genes: pdxY (BN2475_400076, A0A1N7S6P7)
  pyridoxal + ATP = pyridoxal 5'-phosphate + ADP + H(+) [RHEA:10224]

Sub-pathway: pyridoxal 5'-phosphate from pyridoxine 5'-phosphate
Step 1 of 1: pyridoxal 5'-phosphate synthase (EC 1.4.3.5). Genes: pdxH (BN2475_320085, A0A1N7S3L7)
  pyridoxine 5'-phosphate + O2 = pyridoxal 5'-phosphate + H2O2 [RHEA:15149]
  pyridoxamine 5'-phosphate + O2 + H2O = pyridoxal 5'-phosphate + H2O2 + NH4(+) [RHEA:15817]
